# Vesicle trafficking > post-Golgi trafficking > clathrin coated vesicle (CCV) machinery > AP-3 cargo adaptor complex

Organism: Panicum hallii
Source: MapMan bin assignment (PLAZA 5.0)

Vesicle trafficking > post-Golgi trafficking > clathrin coated vesicle (CCV) machinery > AP-3 cargo adaptor complex > large subunit delta (AP3D) (1):
- Pahal.5G312000

Vesicle trafficking > post-Golgi trafficking > clathrin coated vesicle (CCV) machinery > AP-3 cargo adaptor complex > large subunit beta (AP3B) (1):
Pahal.5G002100

Vesicle trafficking > post-Golgi trafficking > clathrin coated vesicle (CCV) machinery > AP-3 cargo adaptor complex > medium subunit mu (AP3M) (1):
Pahal.3G299700

Vesicle trafficking > post-Golgi trafficking > clathrin coated vesicle (CCV) machinery > AP-3 cargo adaptor complex > small subunit sigma (AP3S) (1):
Pahal.9G543000

Identifier: 22.3.1.4
Parent bin: Vesicle trafficking > post-Golgi trafficking > clathrin coated vesicle (CCV) machinery
Child terms with annotated genes: Vesicle trafficking > post-Golgi trafficking > clathrin coated vesicle (CCV) machinery > AP-3 cargo adaptor complex > large subunit delta (AP3D) (1); Vesicle trafficking > post-Golgi trafficking > clathrin coated vesicle (CCV) machinery > AP-3 cargo adaptor complex > large subunit beta (AP3B) (1); Vesicle trafficking > post-Golgi trafficking > clathrin coated vesicle (CCV) machinery > AP-3 cargo adaptor complex > medium subunit mu (AP3M) (1); Vesicle trafficking > post-Golgi trafficking > clathrin coated vesicle (CCV) machinery > AP-3 cargo adaptor complex > small subunit sigma (AP3S) (1)
